Selenocompound metabolism - Paraburkholderia sabiae
KEGG pathway psaa00450
Organism: Paraburkholderia sabiae (Prokaryotes > Bacteria > Betaproteobacteria > Paraburkholderia)
The steps and any description are KEGG's general ones. This genome's genes are matched to them by orthology.
Class: Metabolism > Metabolism of other amino acids

[Reactions]
Hydrogen selenide => Selenophosphoric acid. ATP + Hydrogen selenide + H2O <=> AMP + Selenophosphoric acid + Orthophosphate (R03595, EC 2.7.9.3). Catalysed by selenide, water dikinase: selD (QEN71_20065).
L-Seryl-tRNA(Sec) + Selenophosphoric acid => L-Selenocysteinyl-tRNA(Sec). L-Seryl-tRNA(Sec) + Selenophosphoric acid <=> L-Selenocysteinyl-tRNA(Sec) + Orthophosphate (R08219, EC 2.9.1.1). Catalysed by L-seryl-tRNA(Ser) seleniumtransferase: selA (QEN71_18435).
Selenate => Adenylyl selenate. ATP + Selenate <=> Diphosphate + Adenylyl selenate (R04929, EC 2.7.7.4). Catalysed by sulfate adenylyltransferase subunit 1: QEN71_25230; sulfate adenylyltransferase subunit 2: cysD (QEN71_25235).
L-Selenocystathionine => Selenohomocysteine. L-Selenocystathionine + H2O <=> Selenohomocysteine + Ammonia + Pyruvate (R04941, EC 4.4.1.13). Catalysed by cysteine-S-conjugate beta-lyase: QEN71_22160.
Selenohomocysteine => L-Selenomethionine. Selenohomocysteine + 5-Methyltetrahydropteroyltri-L-glutamate <=> L-Selenomethionine + Tetrahydropteroyltri-L-glutamate (R09365, EC 2.1.1.13, 2.1.1.14). Catalysed by 5-methyltetrahydrofolate--homocysteine methyltransferase: metH (QEN71_01190), QEN71_01195; 5-methyltetrahydropteroyltriglutamate--homocysteine methyltransferase: metE (QEN71_19720).
L-Selenomethionine => Methaneselenol. L-Selenomethionine + H2O <=> Methaneselenol + Ammonia + 2-Oxobutanoate (R04770, EC 4.4.1.11). Catalysed by methionine-gamma-lyase: QEN71_38300.
L-Selenomethionine => Selenomethionyl-tRNA(Met). ATP + L-Selenomethionine + tRNA(Met) <=> AMP + Diphosphate + Selenomethionyl-tRNA(Met) (R04773, EC 6.1.1.10). Catalysed by methionyl-tRNA synthetase: metG (QEN71_25020), QEN71_34960.
Selenite => Hydrogen selenide. Hydrogen selenide + 3 NADP+ + 3 H2O <=> Selenite + 3 NADPH + 5 H+ (R03596, EC 1.8.1.9). Catalysed by thioredoxin reductase (NADPH): trxB (QEN71_03380), QEN71_13875, QEN71_17065, QEN71_19770, QEN71_21015, QEN71_31565, QEN71_37450, QEN71_39265.
Methylselenic acid => Methaneselenol. 2 NADPH + 2 H+ + Methylselenic acid <=> 2 NADP+ + 2 H2O + Methaneselenol (R09372, EC 1.8.1.9). Catalysed by thioredoxin reductase (NADPH): trxB, QEN71_13875, QEN71_17065, QEN71_19770, QEN71_21015, QEN71_31565, QEN71_37450, QEN71_39265.
